Organism: Zea mays Oh7B
Source: MaizeGDB_E2P2_Oh7B E2P2 pathway table (computationally predicted pathway/genome database)

Steps:
1. 5-phospho-α-D-ribose 1-diphosphate + L-glutamine + H2O => 5-phospho-β-D-ribosylamine + diphosphate + L-glutamate (EC 2.4.2.14)
   enzyme: amidophosphoribosyltransferase, encoded by Zm00038ab113920, Zm00038ab113930, Zm00038ab148970, Zm00038ab217540, Zm00038ab285570, Zm00038ab295980, Zm00038ab356860
2. 5-phospho-β-D-ribosylamine + ATP + glycine => H+ + ADP + phosphate + N1-(5-phospho-β-D-ribosyl)glycinamide (EC 6.3.4.13)
   enzyme: phosphoribosylamine--glycine ligase, encoded by Zm00038ab301020, Zm00038ab350480
3. an N10-formyltetrahydrofolate + N1-(5-phospho-β-D-ribosyl)glycinamide => a tetrahydrofolate + N2-formyl-N1-(5-phospho-β-D-ribosyl)glycinamide + H+ (EC 2.1.2.2)
   enzyme: phosphoribosylglycinamide formyltransferase 1, encoded by Zm00038ab084420
4. ATP + N2-formyl-N1-(5-phospho-β-D-ribosyl)glycinamide + L-glutamine + H2O => H+ + L-glutamate + ADP + phosphate + 2-(formamido)-N1-(5-phospho-β-D-ribosyl)acetamidine (EC 6.3.5.3)
   enzyme: phosphoribosylformylglycinamidine synthase, encoded by Zm00038ab056830, Zm00038ab069560
5. ATP + 2-(formamido)-N1-(5-phospho-β-D-ribosyl)acetamidine => H+ + ADP + phosphate + 5-amino-1-(5-phospho-β-D-ribosyl)imidazole (EC 6.3.3.1)
   enzyme: phosphoribosylformylglycinamidine cyclo-ligase, encoded by Zm00038ab203380, Zm00038ab290760, Zm00038ab358300

Genes (15): Zm00038ab113920, Zm00038ab113930, Zm00038ab148970, Zm00038ab217540, Zm00038ab285570, Zm00038ab295980, Zm00038ab356860, Zm00038ab301020, Zm00038ab350480, Zm00038ab084420, Zm00038ab056830, Zm00038ab069560, Zm00038ab203380, Zm00038ab290760, Zm00038ab358300

This is the pathway 5-aminoimidazole ribonucleotide biosynthesis I

Identifier: PWY-6121
Pathway class: 5-Aminoimidazole Ribonucleotide Biosynthesis
Linked pathways: glycine -> glycine biosynthesis I; 5-amino-1-(5-phospho-β-D-ribosyl)imidazole -> inosine-5'-phosphate biosynthesis I
Evidence in the reference record: experimental

Summary (from the reference record of this pathway):
5-amino-1-(5-phospho-β-D-ribosyl)imidazole (AIR) is a key intermediate in the biosynthesis of purine nocleotides and thiamine. It is synthesized from 5-phospho-α-D-ribose 1-diphosphate (PRPP) in 5 steps, catalyzed by the enzymes amidophosphoribosyl transferase, phosphoribosylamine-glycine ligase, phosphoribosylglycinamide formyltransferase, phosphoribosylformylglycinamide synthetase and phosphoribosylformylglycinamide cyclo-ligase. The pathway is highly conserved among organisms, but its regulation and the organization of the genes encoding the enzymes vary. Regulation of the pathway has been well studied in microbes such as Escherichia coli, Bacillus subtilis and Saccharomyces cerevisiae, but little is known about its regulation in higher eukaryotes [PMID 8938402]. Some organisms, such as the mycoplasmas, do not biosynthesize purine and pyrimidine bases de novo and must rely on salvage pathways [PMID 11737647].
